One subsystem of EMBL GEMs Alcanivorax hongdengensis A 11 3, a genome-scale metabolic model of Alcanivorax hongdengensis A 11 3: 5 reactions and 3 genes.
The model file names no subsystems; reactions are grouped by the subsystem or pathway that their identifiers have in BiGG, VMH, KEGG or MetaCyc, so a group may be only a fragment of its pathway.

1. Acyl Carrier Protein Synthase, EC 3.6.1.-
   CoA + H2O -> 2 H+ + Pantetheine 4'-phosphate + Adenosine 3',5'-bisphosphate  (cytosol)
   Genes: WP_008927625.1

2. Hydroxymethylpyrimidine kinase (CTP)
   4-Amino-5-hydroxymethyl-2-methylpyrimidine + CTP -> 4-Amino-2-methyl-5-phosphomethylpyrimidine + CDP + H+  (cytosol)
   Genes: WP_008927824.1

3. Hydroxymethylpyrimidine kinase (UTP)
   4-Amino-5-hydroxymethyl-2-methylpyrimidine + UTP -> 4-Amino-2-methyl-5-phosphomethylpyrimidine + H+ + UDP  (cytosol)
   Genes: WP_008927824.1

4. Hydroxymethylpyrimidine kinase (GTP)
   4-Amino-5-hydroxymethyl-2-methylpyrimidine + GTP -> 4-Amino-2-methyl-5-phosphomethylpyrimidine + GDP + H+  (cytosol)
   Genes: WP_008927824.1

5. Phosphopantothenate-cysteine ligase, EC 6.3.2.5
   D-4'-Phosphopantothenate + CTP + L-Cysteine -> N-((R)-4-Phosphopantothenoyl)-L-cysteine + CDP + H+ + Phosphate  (cytosol)
   Genes: WP_008928994.1

Subsystem: Vitamins and Cofactor Biosynthesis